L-dopa and L-dopachrome biosynthesis

Organism: Aquilegia coerulea
Source: AcoeruleaCyc enzyme list, placed on PMN pathways by enzyme name (computationally predicted pathway/genome database)

Steps:
1. L-tyrosine + dioxygen => dopaquinone + H2O (EC 1.14.18.1; MONOPHENOL-MONOOXYGENASE-RXN)
   enzyme: tyrosinase, encoded by Aqcoe1G319200
2. dopaquinone => H+ + leucodopachrome (RXN-8483; spontaneous)
3. leucodopachrome + dopaquinone => L-dopachrome + L-dopa (RXN-11369; spontaneous)

Genes (1): Aqcoe1G319200

Identifier: PWY-6481
Synonyms: melanin biosynthesis (proximal phase)
Pathway class: Other Biosynthesis
Evidence in the reference record: computational
